Organism: Marinobacter confluentis. Proteins placed by automatic annotation (unreviewed entries).

Sub-pathway: 3-deoxy-D-manno-octulosonate from D-ribulose 5-phosphate
Step 2 of 3: 3-deoxy-8-phosphooctulonate synthase (EC 2.5.1.55). Genes: kdsA (E5Q11_05490, A0A4Z1BUZ0)
  D-arabinose 5-phosphate + phosphoenolpyruvate + H2O = 3-deoxy-alpha-D-manno-2-octulosonate-8-phosphate + phosphate [RHEA:14053]

Pathway: 3-deoxy-D-manno-octulosonate biosynthesis (carbohydrate biosynthesis) in Marinobacter confluentis.
